Organism: Changchengzhania lutea SM1355, genome GCF_006974145.1 (Bacteroidota); 3 of 5 orthologous groups of one pathway present.

- DeoD, Purine-nucleoside phosphorylase (COG0813; EC 2.4.2.1): FAF07_RS14380 (WP_142785762.1, 232 aa)
  (1) a purine D-ribonucleoside + phosphate = a purine nucleobase + alpha-D-ribose 1-phosphate. (2) a purine 2'-deoxy-D-ribonucleoside + phosphate = a purine nucleobase + 2-deoxy-alpha-D-ribose 1-phosphate
- XapA, Purine nucleoside phosphorylase (COG0005; EC 2.4.2.1): FAF07_RS11065 (WP_142785169.1, 270 aa)
  (1) a purine D-ribonucleoside + phosphate = a purine nucleobase + alpha-D-ribose 1-phosphate. (2) a purine 2'-deoxy-D-ribonucleoside + phosphate = a purine nucleobase + 2-deoxy-alpha-D-ribose 1-phosphate
- HptA, Hypoxanthine-guanine phosphoribosyltransferase (COG0634; EC 2.4.2.8): FAF07_RS04225 (WP_142783934.1, 369 aa)
  IMP + diphosphate = hypoxanthine + 5-phospho-alpha-D-ribose 1-diphosphate
Not found in this genome: Apt (COG0503), Hpt1 (COG2236)

Pathway or system: Purine salvage.
